A KEGG organism pathway
Organism: Zoogloeaceae bacteirum Par-f-2 (Prokaryotes > Bacteria > Betaproteobacteria > unclassified Zoogloeaceae)
Projected from a reference pathway through KEGG orthologs, so not all of it need apply to this organism.

Reactions:
  Geranylgeranyl diphosphate => Prephytoene diphosphate. 2 Geranylgeranyl diphosphate <=> Diphosphate + Prephytoene diphosphate (R02065, EC 2.5.1.32). Catalysed by 15-cis-phytoene synthase: hpnD (C3497_07425).
  Prephytoene diphosphate => 15-cis-Phytoene. Prephytoene diphosphate <=> Diphosphate + 15-cis-Phytoene (R04218, EC 2.5.1.32). Catalysed by 15-cis-phytoene synthase: hpnD.
  Prephytoene diphosphate => 15-cis-Phytoene. Prephytoene diphosphate <=> all-trans-Phytoene + Diphosphate (R07270, EC 2.5.1.32). Catalysed by 15-cis-phytoene synthase: hpnD.

Name of this pathway: Carotenoid biosynthesis - Zoogloeaceae bacteirum Par-f-2
KEGG pathway zpa00906
Class: Metabolism > Metabolism of terpenoids and polyketides
